D-alanine biosynthesis in Sinorhizobium fredii NGR234

Class: Amino-acid biosynthesis. Proteins placed by automatic annotation (unreviewed entries).

Sub-pathway: D-alanine from L-alanine
Step 1 of 1: alanine racemase (EC 5.1.1.1). Genes: alr (NGR_b07050, C3KQ05), NGR_c08780 (C3M9A3)
  L-alanine = D-alanine [RHEA:20249]
